Organism: Williamsoniiplasma somnilux. Proteins placed by automatic annotation (unreviewed entries).

Sub-pathway: D-glyceraldehyde 3-phosphate and glycerone phosphate from D-glucose
Step 2 of 4: glucose-6-phosphate isomerase (EC 5.3.1.9). Genes: pgi (ESOMN_v1c02580, A0A2K8NXT2)
  alpha-D-glucose 6-phosphate = beta-D-fructose 6-phosphate [RHEA:11816]
Step 3 of 4: 6-phosphofructokinase (EC 2.7.1.11). Genes: pfkA (ESOMN_v1c05570, A0A2K8NYN9)
  beta-D-fructose 6-phosphate + ATP = beta-D-fructose 1,6-bisphosphate + ADP + H(+) [RHEA:16109]

Sub-pathway: D-glyceraldehyde 3-phosphate from glycerone phosphate
Step 1 of 1: triose-phosphate isomerase (EC 5.3.1.1). Genes: tpiA (ESOMN_v1c05750, A0A2K8NYT1)
  D-glyceraldehyde 3-phosphate = dihydroxyacetone phosphate [RHEA:18585]

Sub-pathway: pyruvate from D-glyceraldehyde 3-phosphate
Step 2 of 5: phosphoglycerate kinase (EC 2.7.2.3). Genes: pgk (ESOMN_v1c01980, A0A2K8P108)
  (2R)-3-phosphoglycerate + ATP = (2R)-3-phospho-glyceroyl phosphate + ADP [RHEA:14801]
Step 3 of 5: phosphoglycerate mutase (2,3-diphosphoglycerate-dependent) (EC 5.4.2.11); phosphoglycerate mutase (2,3-diphosphoglycerate-independent) (EC 5.4.2.12). Genes: gpm (ESOMN_v1c05730, A0A2K8NYQ5)
  (2R)-2-phosphoglycerate = (2R)-3-phosphoglycerate [RHEA:15901]
Step 4 of 5: phosphopyruvate hydratase (EC 4.2.1.11). Genes: eno (ESOMN_v1c05610, A0A2K8P219)
  (2R)-2-phosphoglycerate = phosphoenolpyruvate + H2O [RHEA:10164]
Step 5 of 5: pyruvate kinase (EC 2.7.1.40). Genes: pyk (ESOMN_v1c05560, A0A2K8P0G7)
  pyruvate + ATP = phosphoenolpyruvate + ADP + H(+) [RHEA:18157]

Pathway: glycolysis (carbohydrate degradation) in Williamsoniiplasma somnilux.
